Glycerophospholipid metabolism - Anaplasma centrale
KEGG pathway acn00564
Organism: Anaplasma centrale (Prokaryotes > Bacteria > Alphaproteobacteria > Anaplasma)
Genes are placed on KEGG's reference pathway by orthology. The organism may not use every step.
Class: Metabolism > Lipid metabolism

Phosphatidylethanolamine (PE) biosynthesis, PA => PS => PE (module M00093, complete in this genome)
Step 1: Phosphatidate => CDP-diacylglycerol. CTP + Phosphatidate <=> Diphosphate + CDP-diacylglycerol (R01799, EC 2.7.7.41). Catalysed by phosphatidate cytidylyltransferase: cdsA (ACIS_01142).
Step 2: CDP-diacylglycerol => Phosphatidylserine. CDP-diacylglycerol + L-Serine <=> CMP + Phosphatidylserine (R01800, EC 2.7.8.8). Catalysed by CDP-diacylglycerol---serine O-phosphatidyltransferase: pssA (ACIS_00840).
Step 3: Phosphatidylserine => Phosphatidylethanolamine. Phosphatidylserine <=> Phosphatidylethanolamine + CO2 (R02055, EC 4.1.1.65). Catalysed by phosphatidylserine decarboxylase: psd (ACIS_00839).

Further reactions
sn-Glycerol 3-phosphate <=> Glycerone phosphate. sn-Glycerol 3-phosphate + NAD+ <=> Glycerone phosphate + NADH + H+ (R00842, EC 1.1.1.94). Catalysed by glycerol-3-phosphate dehydrogenase (NAD(P)+): gpsA (ACIS_00355).
1-Acyl-sn-glycerol 3-phosphate => Phosphatidate. Phosphatidate + CoA <=> 1-Acyl-sn-glycerol 3-phosphate + Acyl-CoA (R02241, EC 2.3.1.51). Catalysed by 1-acyl-sn-glycerol-3-phosphate acyltransferase: plsC (ACIS_00166).
Glycerone phosphate => sn-Glycerol 1-phosphate. sn-Glycerol 1-phosphate + NAD+ <=> Glycerone phosphate + NADH + H+ (R05679, EC 1.1.1.261). Catalysed by glycerol-1-phosphate dehydrogenase [NAD(P)+]: ACIS_00259.
Glycerone phosphate => sn-Glycerol 1-phosphate. sn-Glycerol 1-phosphate + NADP+ <=> Glycerone phosphate + NADPH + H+ (R05680, EC 1.1.1.261). Catalysed by glycerol-1-phosphate dehydrogenase [NAD(P)+]: ACIS_00259.
sn-Glycerol 3-phosphate <=> Glycerone phosphate. sn-Glycerol 3-phosphate + NADP+ <=> Glycerone phosphate + NADPH + H+ (R00844, EC 1.1.1.94). Catalysed by glycerol-3-phosphate dehydrogenase (NAD(P)+): gpsA.
sn-Glycerol 3-phosphate => 1-Acyl-sn-glycerol 3-phosphate. Acyl phosphate + sn-Glycerol 3-phosphate <=> 1-Acyl-sn-glycerol 3-phosphate + Orthophosphate (R12241, EC 2.3.1.275). Catalysed by acyl phosphate:glycerol-3-phosphate acyltransferase: ACIS_00106.
Phosphatidylglycerophosphate => Phosphatidylglycerol. Phosphatidylglycerophosphate + H2O <=> Phosphatidylglycerol + Orthophosphate (R02029, EC 3.1.3.27). Catalysed by phosphatidylglycerophosphatase A: pgpA (ACIS_00994).
CDP-diacylglycerol + Phosphatidylglycerol => Cardiolipin. Phosphatidylglycerol + CDP-diacylglycerol <=> Cardiolipin + CMP (R02030, EC 2.7.8.41). Catalysed by cardiolipin synthase (CMP-forming): pgsA (ACIS_00264).

Modules complete in this genome
Phosphatidylethanolamine (PE) biosynthesis, PA => PS => PE (M00093)
